# Pantothenate and CoA biosynthesis - Clarias gariepinus (North African catfish)
KEGG pathway cgar00770
Organism: Clarias gariepinus (North African catfish) (Eukaryotes > Animals > Fishes > Siluriformes)
Projected from a reference pathway through KEGG orthologs, so not all of it need apply to this organism.
Class: Metabolism > Metabolism of cofactors and vitamins

[Coenzyme A biosynthesis, pantothenate => CoA (module M00120, complete in this genome)]
1) Pantothenate => D-4'-Phosphopantothenate. ATP + Pantothenate <=> ADP + D-4'-Phosphopantothenate (R03018, EC 2.7.1.33). Catalysed by type II pantothenate kinase: 128509573, pank2 (128529479), pank1a (128535915), pank1b (128541559).
2) D-4'-Phosphopantothenate => (R)-4'-Phosphopantothenoyl-L-cysteine. ATP + D-4'-Phosphopantothenate + L-Cysteine <=> AMP + Diphosphate + (R)-4'-Phosphopantothenoyl-L-cysteine (R04230, EC 6.3.2.51). Catalysed by phosphopantothenate---cysteine ligase (ATP): ppcs (128511620).
3) (R)-4'-Phosphopantothenoyl-L-cysteine => Pantetheine 4'-phosphate. (R)-4'-Phosphopantothenoyl-L-cysteine <=> Pantetheine 4'-phosphate + CO2 (R03269, EC 4.1.1.36). Catalysed by phosphopantothenoylcysteine decarboxylase: ppcdc (128527863).
4) Pantetheine 4'-phosphate <=> Dephospho-CoA. ATP + Pantetheine 4'-phosphate <=> Diphosphate + Dephospho-CoA (R03035, EC 2.7.7.3). Catalysed by phosphopantetheine adenylyltransferase / dephospho-CoA kinase: coasy (128520685).
5) Dephospho-CoA => CoA. ATP + Dephospho-CoA <=> ADP + CoA (R00130, EC 2.7.1.24). Catalysed by dephospho-CoA kinase: dcakd (128519908); phosphopantetheine adenylyltransferase / dephospho-CoA kinase: coasy.

[Pyrimidine degradation, uracil => beta-alanine, thymine => 3-aminoisobutanoate (module M00046, complete in this genome)]
1) Uracil <=> 5,6-Dihydrouracil. 5,6-Dihydrouracil + NADP+ <=> Uracil + NADPH + H+ (R00978, EC 1.3.1.2). Catalysed by dihydropyrimidine dehydrogenase (NADP+): dpyda.1 (128520375).
2) 5,6-Dihydrouracil => 3-Ureidopropionate. 5,6-Dihydrouracil + H2O <=> 3-Ureidopropionate (R02269, EC 3.5.2.2). Catalysed by dihydropyrimidinase: dpys (128514458).
3) 3-Ureidopropionate => beta-Alanine. 3-Ureidopropionate + H2O <=> beta-Alanine + CO2 + Ammonia (R00905, EC 3.5.1.6). Catalysed by beta-ureidopropionase: upb1 (128530238).
4) New starting compound: Thymine => (R)-5,6-Dihydrothymine. (R)-5,6-Dihydrothymine + NADP+ <=> Thymine + NADPH + H+ (R01415, EC 1.3.1.2). Catalysed by dihydropyrimidine dehydrogenase (NADP+): dpyda.1.
5) (R)-5,6-Dihydrothymine => (R)-3-Ureidoisobutyrate. (R)-5,6-Dihydrothymine + H2O <=> (R)-3-Ureidoisobutyrate (R03055, EC 3.5.2.2). Catalysed by dihydropyrimidinase: dpys.
6) (R)-3-Ureidoisobutyrate => (R)-3-Amino-2-methylpropanoate. (R)-3-Ureidoisobutyrate + H2O <=> (R)-3-Amino-2-methylpropanoate + CO2 + Ammonia (R04666, EC 3.5.1.6). Catalysed by beta-ureidopropionase: upb1.

[Further reactions]
  L-Valine <=> 3-Methyl-2-oxobutanoic acid. L-Valine + 2-Oxoglutarate <=> 3-Methyl-2-oxobutanoic acid + L-Glutamate (R01214, EC 2.6.1.42). Catalysed by branched-chain amino acid aminotransferase: bcat1 (128534635), bcat2 (128544093).
  3-Aminopropanal => beta-Alanine. 3-Aminopropanal + NAD+ + H2O <=> beta-Alanine + NADH + H+ (R00904, EC 1.2.1.3). Catalysed by aldehyde dehydrogenase (NAD+): aldh3a2b (128507794), 128509103, aldh3a2a (128532593), 128533737, aldh16a1 (128545026).
  Pantetheine 4'-phosphate <=> Dephospho-CoA. Dephospho-CoA + H2O <=> Pantetheine 4'-phosphate + AMP (R03036, EC 3.6.1.9). Catalysed by ectonucleotide pyrophosphatase/phosphodiesterase family member 1/3: 128510938, enpp1 (128544564).
  CoA + Apo-[acyl-carrier protein] => Acyl-carrier protein + Adenosine 3',5'-bisphosphate. CoA + Apo-[acyl-carrier protein] <=> Adenosine 3',5'-bisphosphate + Acyl-carrier protein (R01625, EC 2.7.8.-). Catalysed by 4'-phosphopantetheinyl transferase: aasdhppt (128532656).
  Pantetheine => Pantetheine 4'-phosphate. ATP + Pantetheine <=> ADP + Pantetheine 4'-phosphate (R02971, EC 2.7.1.33). Catalysed by type II pantothenate kinase: 128509573, pank2, pank1a, pank1b.
  N-((R)-Pantothenoyl)-L-cysteine => (R)-4'-Phosphopantothenoyl-L-cysteine. ATP + N-((R)-Pantothenoyl)-L-cysteine <=> ADP + (R)-4'-Phosphopantothenoyl-L-cysteine (R04391, EC 2.7.1.33). Catalysed by type II pantothenate kinase: 128509573, pank2, pank1a, pank1b.

[Modules complete in this genome]
  Pyrimidine degradation, uracil => beta-alanine, thymine => 3-aminoisobutanoate (M00046)
  Coenzyme A biosynthesis, pantothenate => CoA (M00120)
